PHAs Metabolism in Denitrobacterium detoxificans NPOH1
Subsystem of EMBL GEMs Denitrobacterium detoxificans NPOH1, a genome-scale metabolic model of Denitrobacterium detoxificans NPOH1. It holds 4 reactions.
The model file names no subsystems; reactions are grouped by the subsystem or pathway that their identifiers have in BiGG, VMH, KEGG or MetaCyc, so a group may be only a fragment of its pathway.

reaction | equation | compartment | EC | gene rule | PMID
3HAACOAT120: 3 Hydroxyacyl ACPCoA Transacylase | (R)-3-Hydroxydodecanoyl-[acyl-carrier protein] + Coenzyme A <-> Acyl carrier protein + (R)-3-Hydroxydodecanoyl-CoA | cytosol | - | - | -
3HAACOAT60: 3 Hydroxyacyl ACPCoA Transacylase | (R)-3-Hydroxyhexanoyl-[acyl-carrier protein] + Coenzyme A <-> Acyl carrier protein + (R)-Hydroxyhexanoyl-CoA | cytosol | - | - | -
RHACOAR60: 3R  3 Hydroxyacyl CoANADP oxidoreductase | 3-Oxohexanoyl-CoA + H+ + Nicotinamide adenine dinucleotide phosphate - reduced <-> Nicotinamide adenine dinucleotide phosphate + (R)-Hydroxyhexanoyl-CoA | cytosol | 1.1.1.36 | - | -
RHACOAR120: R  Hydroxyacyl CoANADP oxidoreductase | 3-Oxododecanoyl-CoA + H+ + Nicotinamide adenine dinucleotide phosphate - reduced <-> Nicotinamide adenine dinucleotide phosphate + (R)-3-Hydroxydodecanoyl-CoA | cytosol | - | - | -